A KEGG organism pathway
Organism: Legionella micdadei (Prokaryotes > Bacteria > other Gammaproteobacteria > Legionella)
Derived from the reference map by orthology, which does not show that the pathway is active here.

[Reactions]
  Pyruvate => (S)-2-Acetolactate. (S)-2-Acetolactate + CO2 <=> 2 Pyruvate (R00226, EC 2.2.1.6). Catalysed by acetolactate synthase I/II/III large subunit: alsS (LMI_2907), ivlB (LMI_3114).
  3-Methyl-2-oxobutanoic acid => L-Valine. L-Valine + 2-Oxoglutarate <=> 3-Methyl-2-oxobutanoic acid + L-Glutamate (R01214, EC 2.6.1.42). Catalysed by branched-chain amino acid aminotransferase: ilvE (LMI_0646).
  2-Oxobutanoate => (S)-2-Aceto-2-hydroxybutanoate. Pyruvate + 2-Oxobutanoate <=> (S)-2-Aceto-2-hydroxybutanoate + CO2 (R08648, EC 2.2.1.6). Catalysed by acetolactate synthase I/II/III large subunit: alsS, ivlB.
  (S)-3-Methyl-2-oxopentanoic acid => L-Isoleucine. L-Isoleucine + 2-Oxoglutarate <=> (S)-3-Methyl-2-oxopentanoic acid + L-Glutamate (R02199, EC 2.6.1.42). Catalysed by branched-chain amino acid aminotransferase: ilvE.
  L-Threonine => 2-Oxobutanoate. L-Threonine <=> 2-Oxobutanoate + Ammonia (R00996, EC 4.3.1.19). Catalysed by threonine dehydratase: LMI_1631.
  3-Methyl-2-oxobutanoic acid => L-Valine. L-Valine + H2O + NAD+ <=> 3-Methyl-2-oxobutanoic acid + Ammonia + NADH + H+ (R01434, EC 1.4.1.9). Catalysed by leucine dehydrogenase: ldh (LMI_2164).
  (S)-3-Methyl-2-oxopentanoic acid => L-Isoleucine. L-Isoleucine + NAD+ + H2O <=> (S)-3-Methyl-2-oxopentanoic acid + Ammonia + NADH + H+ (R02196, EC 1.4.1.9). Catalysed by leucine dehydrogenase: ldh.
  L-Leucine <=> 4-Methyl-2-oxopentanoate. L-Leucine + H2O + NAD+ <=> 4-Methyl-2-oxopentanoate + Ammonia + NADH + H+ (R01088, EC 1.4.1.9). Catalysed by leucine dehydrogenase: ldh.
  L-Leucine <=> 4-Methyl-2-oxopentanoate. L-Leucine + 2-Oxoglutarate <=> 4-Methyl-2-oxopentanoate + L-Glutamate (R01090, EC 2.6.1.42). Catalysed by branched-chain amino acid aminotransferase: ilvE.

The pathway described above: Valine, leucine and isoleucine biosynthesis - Legionella micdadei
KEGG pathway tmc00290
Class: Metabolism > Amino acid metabolism
